Solute transport > carrier-mediated transport > TOC superfamily
Solanum lycopersicum, MapMan bin assignment (PLAZA 5.0)

Identifier: 24.2.6
Parent bin: Solute transport > carrier-mediated transport
Child terms with annotated genes: Solute transport > carrier-mediated transport > TOC superfamily > sugar efflux transporter (SWEET) (32); Solute transport > carrier-mediated transport > TOC superfamily > transport protein (TSUP) (8); Solute transport > carrier-mediated transport > TOC superfamily > transport protein (NiCoT) (2)

Solute transport > carrier-mediated transport > TOC superfamily > sugar efflux transporter (SWEET) (32):
LOC101246599, LOC101246817, LOC101246848, LOC101247336, LOC101247627, LOC101249940, LOC101251355, LOC101252361, LOC101255412, LOC101255592, LOC101258901, LOC101258946, LOC101259076, LOC101259239, LOC101259534, LOC101261104, LOC101262399, LOC101263002, LOC101263195, LOC101263500, LOC101263567, LOC101265012, LOC101265318, LOC101265550, LOC112940022,
Solyc01g099870.3, Solyc03g097570.3, Solyc04g064640.4, Solyc06g060580.3, Solyc08g008430.4, Solyc11g028270.1, std1

Solute transport > carrier-mediated transport > TOC superfamily > transport protein (TSUP) (8):
- LOC101249675 (sulfite exporter TauE/SafE family protein 4)
- LOC101251260 (sulfite exporter TauE/SafE family protein 2-like)
- LOC101255155 (sulfite exporter TauE/SafE family protein 3)
- LOC101255958 (sulfite exporter TauE/SafE family protein 3-like)
- LOC101258883 (sulfite exporter TauE/SafE family protein 3-like)
- LOC101262796 (sulfite exporter TauE/SafE family protein 3)
- LOC101265296 (sulfite exporter TauE/SafE family protein 5)
- LOC101268364 (sulfite exporter TauE/SafE family protein 3)

Solute transport > carrier-mediated transport > TOC superfamily > transport protein (NiCoT) (2):
- LOC101267456 (chloroplast protein FOR GROWTH AND FERTILITY 1)
- LOC101255314 (chloroplast protein FOR GROWTH AND FERTILITY 2)
